augustus_masked-scaffold01278-abinit-gene-0.0 targets (part 10 of 13)
Castanea mollissima, PlantRegMap

Genes with the motif in their promoter, continued:
g32127 g42642 maker-scaffold09905-snap-gene-0.7 maker-scaffold03849-augustus-gene-0.20 augustus_masked-scaffold02632-abinit-gene-0.8 g48365 g22222 maker-scaffold13159-snap-gene-0.8 g63830 g13728 g63160 maker-scaffold12532-augustus-gene-0.3 augustus_masked-scaffold00107-abinit-gene-0.17 snap_masked-scaffold06515-abinit-gene-0.11 g43861 maker-scaffold13966-snap-gene-0.5 g27297 maker-scaffold01512-snap-gene-0.32 g16312 snap_masked-scaffold16604-abinit-gene-0.1 g19525 g17529 g17982 g62578 snap_masked-scaffold07979-abinit-gene-0.7
g40505 maker-scaffold01263-augustus-gene-0.28 g54876 maker-scaffold03432-snap-gene-0.31 g5396 g37128 maker-scaffold34425-snap-gene-0.2 maker-scaffold05333-snap-gene-0.22 maker-scaffold06875-snap-gene-0.18 g75209 maker-scaffold02002-snap-gene-0.37 g10641 g2685 g73909 g23321 snap_masked-scaffold12934-abinit-gene-0.7 g34121 augustus_masked-scaffold00381-abinit-gene-0.13 g32090 maker-scaffold00436-augustus-gene-0.32 g1716 g57238 g35333 augustus_masked-scaffold01833-abinit-gene-0.6 augustus_masked-scaffold33649-abinit-gene-0.0
g34261 g25751 snap_masked-scaffold01051-abinit-gene-0.31 g32003 g6087 maker-scaffold05166-augustus-gene-0.16 g45609 augustus_masked-scaffold03196-abinit-gene-0.1 g38749 g40466 g30388 maker-scaffold07323-snap-gene-0.7 g35819 maker-scaffold01341-snap-gene-0.49 augustus_masked-scaffold04298-abinit-gene-0.4 maker-scaffold00098-snap-gene-0.35 g6689 g43007 g58385 snap_masked-scaffold15827-abinit-gene-0.3 g14223 g2899 maker-scaffold32219-snap-gene-0.3 maker-scaffold00206-snap-gene-0.52 augustus_masked-scaffold00405-abinit-gene-1.4
g37981 augustus_masked-scaffold07717-abinit-gene-0.1 g66560 g5592 g30223 maker-scaffold01776-snap-gene-0.28 g21583 g31926 g34200 g69733 g47823 snap_masked-scaffold09712-abinit-gene-0.4 maker-scaffold02365-snap-gene-0.17 g53810 g54445 maker-scaffold08201-snap-gene-0.8 g42637 g6837 maker-scaffold02504-snap-gene-0.25 g333 augustus_masked-scaffold01239-abinit-gene-0.4 maker-scaffold03725-augustus-gene-0.14 g8250 augustus_masked-scaffold13260-abinit-gene-0.1 g42687
augustus_masked-scaffold03354-abinit-gene-0.10 g33890 g55216 g9309 snap_masked-scaffold03734-abinit-gene-0.20 maker-scaffold00638-snap-gene-0.29 g25153 maker-scaffold00674-snap-gene-0.44 g16508 augustus_masked-scaffold01169-abinit-gene-0.6 g56211 g32675 g29018 maker-scaffold04430-augustus-gene-0.15 g62333 g9566 g19347 augustus_masked-scaffold00018-abinit-gene-1.16 augustus_masked-scaffold00804-abinit-gene-0.12 g61838 g19489 g78314 g1961 maker-scaffold00024-snap-gene-1.54 maker-scaffold00220-augustus-gene-0.24
g63127 maker-scaffold02073-snap-gene-0.23 snap_masked-scaffold00764-abinit-gene-0.22 g65092 g40429 g53703 g24417 snap_masked-scaffold00064-abinit-gene-1.25 g38341 g44683 g18396 maker-scaffold02689-augustus-gene-0.27 g32088 g76483 maker-scaffold04515-augustus-gene-0.12 g50225 augustus_masked-scaffold02806-abinit-gene-0.2 g56171 maker-scaffold18644-augustus-gene-0.2 maker-scaffold00346-snap-gene-0.49 g6836 g24437 g38921 augustus_masked-scaffold00534-abinit-gene-0.10 g34517
snap_masked-scaffold01010-abinit-gene-0.27 maker-scaffold05364-augustus-gene-0.7 snap_masked-scaffold29760-abinit-gene-0.1 g71803 g5166 g50020 g51503 maker-scaffold02268-snap-gene-0.23 g3021 g55087 g25512 g67995 maker-scaffold00653-snap-gene-0.47 g23585 g54124 augustus_masked-scaffold09728-abinit-gene-0.1 g15124 g32981 augustus_masked-scaffold01489-abinit-gene-0.1 g33402 augustus_masked-scaffold33634-abinit-gene-0.0 g32238 augustus_masked-scaffold01118-abinit-gene-0.3 g7456 maker-scaffold00488-augustus-gene-0.26
g60274 g26945 maker-scaffold13710-snap-gene-0.12 g23696 g68202 g52939 g36387 g51332 maker-scaffold07859-augustus-gene-0.15 g18235 g64645 maker-scaffold04770-augustus-gene-0.22 g18852 g45123 maker-scaffold09156-augustus-gene-0.5 augustus_masked-scaffold09971-abinit-gene-0.0 g58192 g34669 g14658 g23561 g51329 g5105 g15256 g31270 maker-scaffold05658-augustus-gene-0.11
maker-scaffold12620-snap-gene-0.7 g966 g19336 augustus_masked-scaffold02560-abinit-gene-0.0 maker-scaffold19835-augustus-gene-0.2 g78894 g6850 maker-scaffold00293-snap-gene-0.39 g789 maker-scaffold03730-augustus-gene-0.11 g9003 g5948 augustus_masked-scaffold00221-abinit-gene-1.2 g11878 maker-scaffold01163-augustus-gene-0.28 g15264 augustus_masked-scaffold01110-abinit-gene-0.5 maker-scaffold07815-augustus-gene-0.8 augustus_masked-scaffold02105-abinit-gene-0.7 snap_masked-scaffold00988-abinit-gene-0.12 augustus_masked-scaffold03914-abinit-gene-0.5 g37374 maker-scaffold00478-augustus-gene-0.34 maker-scaffold08313-snap-gene-0.12 g10132
g26326 g49417 g13580 g47114 g69693 maker-scaffold04363-augustus-gene-0.10 snap_masked-scaffold19598-abinit-gene-0.4 g66469 g76183 g52904 snap_masked-scaffold19094-abinit-gene-0.4 g62638 g51188 g63734 g68290 g510 g52202 g62207 maker-scaffold02051-augustus-gene-0.10 g41469 g116 augustus_masked-scaffold03480-abinit-gene-0.1 maker-scaffold02646-snap-gene-0.22 g53276 g23637
g32706 g16597 maker-scaffold06104-augustus-gene-0.15 augustus_masked-scaffold00438-abinit-gene-1.2 g3051 g30884 maker-scaffold03847-augustus-gene-0.19 maker-scaffold07444-snap-gene-0.12 augustus_masked-scaffold09415-abinit-gene-0.2 g39497 maker-scaffold02740-augustus-gene-0.15 g74352 g3884 maker-scaffold00017-snap-gene-1.65 g41896 g77986 g75699 maker-scaffold15411-snap-gene-0.4 g50666 maker-scaffold07287-snap-gene-0.7 maker-scaffold18350-augustus-gene-0.3 maker-scaffold02350-snap-gene-0.30 g71650 maker-scaffold14893-augustus-gene-0.6 g5208
g6382 g61687 g58099 g60784 g1602 g65001 maker-scaffold00037-augustus-gene-1.53 g54589 maker-scaffold08605-augustus-gene-0.8 g46597 g41026 g68974 g60217 augustus_masked-scaffold02702-abinit-gene-0.4 g50016 g20447 maker-scaffold10585-snap-gene-0.8 g73243 g23939 maker-scaffold04173-augustus-gene-0.13 maker-scaffold02335-augustus-gene-0.23 maker-scaffold09896-snap-gene-0.11 g13263 augustus_masked-scaffold19696-abinit-gene-0.0 g47621
g46110 g2694 augustus_masked-scaffold03679-abinit-gene-0.5 g4824 maker-scaffold02456-augustus-gene-0.20 g17013 g63655 g32569 g58750 maker-scaffold00108-snap-gene-0.29 maker-scaffold03578-snap-gene-0.18 g39996 maker-scaffold00595-augustus-gene-0.25 maker-scaffold01846-augustus-gene-0.43 g60698 maker-scaffold10986-snap-gene-0.12 augustus_masked-scaffold16355-abinit-gene-0.0 maker-scaffold03781-augustus-gene-0.19 g14408 maker-scaffold11173-augustus-gene-0.6 g24877 augustus_masked-scaffold00077-abinit-gene-1.1 g38565 g12271 maker-scaffold00469-augustus-gene-0.37
g76148 g69895 maker-scaffold06121-augustus-gene-0.11 maker-scaffold02001-augustus-gene-0.16 g56631 maker-scaffold35802-snap-gene-0.2 g24840 maker-scaffold10423-snap-gene-0.7 g4373 g19577 g40762 g13093 g7105 g19545 g63597 augustus_masked-scaffold01807-abinit-gene-0.2 maker-scaffold00486-snap-gene-0.46 augustus_masked-scaffold02473-abinit-gene-0.2 g4646 g39153 maker-scaffold02996-augustus-gene-0.18 g36841 g43569 g28828 maker-scaffold01679-augustus-gene-0.37
maker-scaffold11002-snap-gene-0.9 maker-scaffold07801-augustus-gene-0.6 g26084 g39500 augustus_masked-scaffold00160-abinit-gene-0.11 augustus_masked-scaffold00234-abinit-gene-0.9 snap_masked-scaffold00565-abinit-gene-1.10 g53108 g15987 g8179 maker-scaffold00202-snap-gene-0.32 g37597 g20438 maker-scaffold04957-augustus-gene-0.18 snap_masked-scaffold02598-abinit-gene-0.16 g18729 maker-scaffold02325-snap-gene-0.31 maker-scaffold03482-augustus-gene-0.13 g19690 augustus_masked-scaffold06431-abinit-gene-0.1 g53603 maker-scaffold00714-augustus-gene-0.37 maker-scaffold16194-snap-gene-0.4 g7790 maker-scaffold02762-snap-gene-0.26
snap_masked-scaffold12347-abinit-gene-0.6 g32397 g76701 g676 augustus_masked-scaffold00558-abinit-gene-1.0 g26110 g43954 augustus_masked-scaffold00180-abinit-gene-0.0 maker-scaffold01238-augustus-gene-0.41 g19343 g18544 maker-scaffold05014-augustus-gene-0.14 g65035 g5211 g69932 maker-scaffold01800-snap-gene-0.38 g56993 g13388 g52791 maker-scaffold07377-snap-gene-0.17 g4887 g57106 g47190 g10081 maker-scaffold15157-augustus-gene-0.2
g17085 g37469 g39250 g72562 maker-scaffold02828-augustus-gene-0.10 g15995 g51880 g54870 g56166 maker-scaffold11520-snap-gene-0.8 augustus_masked-scaffold00824-abinit-gene-0.7 g51157 g74241 g56673 maker-scaffold00384-snap-gene-0.38 maker-scaffold01213-snap-gene-0.34 augustus_masked-scaffold35983-abinit-gene-0.0 g3334 augustus_masked-scaffold00403-abinit-gene-1.0 g61 maker-scaffold06380-snap-gene-0.9 g42338 g15803 g18526 maker-scaffold26412-snap-gene-0.5
g21552 g1925 maker-scaffold06594-augustus-gene-0.17 g19856 maker-scaffold18860-augustus-gene-0.2 g41907 g37676 augustus_masked-scaffold17963-abinit-gene-0.0 maker-scaffold07294-snap-gene-0.8 augustus_masked-scaffold04962-abinit-gene-0.6 g30002 g57472 g1887 maker-scaffold08691-snap-gene-0.10 maker-scaffold00602-snap-gene-0.59 g9571 g20328 maker-scaffold01684-snap-gene-0.35 g49241 g55528 g15857 augustus_masked-scaffold22091-abinit-gene-0.0 g65064 maker-scaffold05183-snap-gene-0.22 maker-scaffold06358-snap-gene-0.16
maker-scaffold00657-augustus-gene-0.29 g69445 maker-scaffold05546-snap-gene-0.10 snap_masked-scaffold07786-abinit-gene-0.5 augustus_masked-scaffold08048-abinit-gene-0.3 g43191 g3008 g37957 g31213 g57149 g30973 g7539 g70003 g69302 g46555 g46213 g40287 maker-scaffold03527-snap-gene-0.23 g46397 maker-scaffold03295-augustus-gene-0.21 maker-scaffold23143-augustus-gene-0.3 snap_masked-scaffold01374-abinit-gene-0.37 g8040 g67477 snap_masked-scaffold13130-abinit-gene-0.3
g4458 g37276 maker-scaffold00220-augustus-gene-0.21 maker-scaffold02067-snap-gene-0.28 g7450 g36339 snap_masked-scaffold21023-abinit-gene-0.2 augustus_masked-scaffold02192-abinit-gene-0.2 g72119 g70383 snap_masked-scaffold02049-abinit-gene-0.14 maker-scaffold05758-augustus-gene-0.14 g30406 g25633 g15955 g65544 g28388 g60186 g7073 augustus_masked-scaffold00008-abinit-gene-0.1 g47610 g24058 maker-scaffold12139-augustus-gene-0.5 g38808 maker-scaffold05945-augustus-gene-0.10
augustus_masked-scaffold00884-abinit-gene-0.4 g1610 g16429 g68658 g7689 maker-scaffold35519-snap-gene-0.2 g52102 maker-scaffold01684-augustus-gene-0.31 g8345 g75132 augustus_masked-scaffold01974-abinit-gene-0.8 maker-scaffold04450-snap-gene-0.17 g40352 maker-scaffold16897-snap-gene-0.4 g36264 maker-scaffold08908-augustus-gene-0.10 g42817 g59824 g33929 g50740 g27143 g77807 g36879 g67711 maker-scaffold08966-snap-gene-0.12
g64117 maker-scaffold15053-augustus-gene-0.4 maker-scaffold06012-snap-gene-0.15 augustus_masked-scaffold15825-abinit-gene-0.1 g42754 g23755 g43000 maker-scaffold15458-augustus-gene-0.4 maker-scaffold17361-snap-gene-0.6 g14185 maker-scaffold10628-snap-gene-0.6 maker-scaffold05141-snap-gene-0.20 augustus_masked-scaffold00258-abinit-gene-0.17 g65898 g50872 maker-scaffold02589-snap-gene-0.16 augustus_masked-scaffold36364-abinit-gene-0.0 maker-scaffold04756-augustus-gene-0.11 g59264 g69617 g16006 g60461 g40211 g62888 maker-scaffold11820-snap-gene-0.11
g20290 maker-scaffold01067-augustus-gene-0.41 g37286 maker-scaffold09359-snap-gene-0.11 maker-scaffold00056-augustus-gene-1.41 snap_masked-scaffold01737-abinit-gene-0.23 g24841 g752 g49093 g19490 maker-scaffold00573-augustus-gene-0.32 g69689 g36989 g57061 maker-scaffold12485-augustus-gene-0.4 g37370 g29324 g13389 maker-scaffold13887-snap-gene-0.3 g67656 maker-scaffold02651-snap-gene-0.26 augustus_masked-scaffold01919-abinit-gene-0.8 g16742 g28189 g15735
g45075 maker-scaffold02275-augustus-gene-0.16 maker-scaffold01251-augustus-gene-0.36 g18003 maker-scaffold03478-snap-gene-0.18 g31002 g37937 g17001 g14910 g7505 g30025 maker-scaffold06906-snap-gene-0.18 g61542 snap_masked-scaffold29511-abinit-gene-0.2 g44708 g8651 maker-scaffold06835-snap-gene-0.19 g16420 g60311 g3399 maker-scaffold04410-snap-gene-0.23 g18416 g27252 g72783 g70386
g21959 g39342 augustus_masked-scaffold02204-abinit-gene-0.10 g29159 maker-scaffold05685-snap-gene-0.16 g6682 augustus_masked-scaffold36036-abinit-gene-0.0 g35096 g70039 g23796 g53931 g62424 snap_masked-scaffold04816-abinit-gene-0.13 g65887 augustus_masked-scaffold33752-abinit-gene-0.0 maker-scaffold06716-augustus-gene-0.9 g6636 augustus_masked-scaffold03193-abinit-gene-0.4 g67958 snap_masked-scaffold00110-abinit-gene-0.26 g51435 maker-scaffold00139-augustus-gene-1.25 g9524 augustus_masked-scaffold27925-abinit-gene-0.0 g31329
augustus_masked-scaffold03542-abinit-gene-0.2 g13720 maker-scaffold05227-snap-gene-0.14 g49738 g4551 g68230 maker-scaffold02321-augustus-gene-0.25 g48193 g11378 maker-scaffold11868-augustus-gene-0.5 augustus_masked-scaffold06813-abinit-gene-0.3 maker-scaffold08841-augustus-gene-0.2 maker-scaffold09127-augustus-gene-0.14 g26675 maker-scaffold11410-augustus-gene-0.5 maker-scaffold00138-snap-gene-0.45 g18948 maker-scaffold05721-augustus-gene-0.23 g38604 g33961 snap_masked-scaffold00800-abinit-gene-0.36 g64204 g31745 g3203 maker-scaffold00688-snap-gene-0.40
maker-scaffold04039-augustus-gene-0.14 augustus_masked-scaffold16058-abinit-gene-0.0 maker-scaffold13522-snap-gene-0.4 g77088 g48544 maker-scaffold06037-augustus-gene-0.13 g47138 g31692 maker-scaffold00606-augustus-gene-0.47 g42361 g67510 g6194 maker-scaffold07057-snap-gene-0.12 maker-scaffold04336-augustus-gene-0.19 g18922 g41391 g29773 g23019 maker-scaffold04909-augustus-gene-0.29 g26313 g57164 g38311 augustus_masked-scaffold01788-abinit-gene-0.6 g65428 maker-scaffold12956-snap-gene-0.12
g76945 g47480 maker-scaffold07299-augustus-gene-0.21 maker-scaffold00182-snap-gene-1.31 g13191 g70445 maker-scaffold01367-augustus-gene-0.38 g66088 maker-scaffold04209-snap-gene-0.19 augustus_masked-scaffold03753-abinit-gene-0.9 g70265 maker-scaffold02319-augustus-gene-0.30 g9062 maker-scaffold06542-snap-gene-0.9 augustus_masked-scaffold27937-abinit-gene-0.0 g76705 augustus_masked-scaffold02514-abinit-gene-0.1 g70730 g38812 maker-scaffold15784-augustus-gene-0.4 g68089 maker-scaffold22719-augustus-gene-0.4 maker-scaffold00393-snap-gene-1.15 maker-scaffold03715-snap-gene-0.15 g20838
g17216 g43791 maker-scaffold06480-snap-gene-0.11 g40920 g22193 g30451 g5864 g43777 augustus_masked-scaffold07082-abinit-gene-0.0 g52172 maker-scaffold00027-augustus-gene-0.29 maker-scaffold01019-augustus-gene-0.30 g10838 g164 g6501 g42186 g35464 maker-scaffold03621-snap-gene-0.31 g66869 maker-scaffold21991-snap-gene-0.4 g23460 maker-scaffold01974-snap-gene-0.21 g35535 g39006 maker-scaffold00510-snap-gene-1.28
g46014 g31723 g8703 g30650 maker-scaffold02213-snap-gene-0.34 maker-scaffold05593-snap-gene-0.21 g66471 maker-scaffold12191-snap-gene-0.5 maker-scaffold05373-augustus-gene-0.14 g30920 g34183 g16654 g15338 g1681 g30335 g69724 g71898 g50404 g49685 g2572 g38679 augustus_masked-scaffold04799-abinit-gene-0.1 g51035 g14131 g34457
g984 maker-scaffold05971-augustus-gene-0.10 g5035 maker-scaffold00472-augustus-gene-0.29 maker-scaffold00213-snap-gene-1.28 g1903 maker-scaffold02470-augustus-gene-0.23 g20413 g64028 g61684 g9712 g64722 g53676 g6345 g13237 g32660 g20025 g16303 maker-scaffold08693-snap-gene-0.8 g34655 g37626 maker-scaffold17145-snap-gene-0.6 g16741 g39784 g22999
g20552 maker-scaffold09973-snap-gene-0.11 maker-scaffold05153-augustus-gene-0.11 maker-scaffold10877-augustus-gene-0.2 g9743 g5655 maker-scaffold13119-snap-gene-0.5 g24084 maker-scaffold01355-augustus-gene-0.27 g23410 maker-scaffold01747-snap-gene-0.37 maker-scaffold00136-snap-gene-0.34 maker-scaffold00038-augustus-gene-1.29 g10866 g73192 g68194 g49540 g49910 g64153 g45074 g36047 g26445 maker-scaffold38592-augustus-gene-0.2 g18664 g32013
g76878 maker-scaffold00525-snap-gene-0.37 maker-scaffold03512-snap-gene-0.19 g48882 maker-scaffold03213-snap-gene-0.19 g27903 maker-scaffold05478-augustus-gene-0.14 maker-scaffold00636-snap-gene-0.39 g17996 g23832 maker-scaffold09569-snap-gene-0.16 maker-scaffold04873-augustus-gene-0.12 g28321 g6060 g27291 g37139 g1990 augustus_masked-scaffold06882-abinit-gene-0.2 maker-scaffold00318-augustus-gene-0.31 augustus_masked-scaffold08651-abinit-gene-0.4 maker-scaffold19673-augustus-gene-0.0 augustus_masked-scaffold01678-abinit-gene-0.1 g2534 g47897 g45521
maker-scaffold01112-snap-gene-0.34 g52271 g41685 g44570 maker-scaffold02715-snap-gene-0.23 g75428 maker-scaffold07286-snap-gene-0.7 maker-scaffold04784-augustus-gene-0.14 maker-scaffold04176-snap-gene-0.24 g21417 maker-scaffold00577-augustus-gene-0.40 augustus_masked-scaffold26813-abinit-gene-0.0 g23897 augustus_masked-scaffold00558-abinit-gene-0.4 maker-scaffold07068-augustus-gene-0.13 maker-scaffold02822-augustus-gene-0.24 maker-scaffold05168-snap-gene-0.21 snap_masked-scaffold03542-abinit-gene-0.8 g54079 maker-scaffold08188-augustus-gene-0.7 g32715 maker-scaffold05839-snap-gene-0.17 g61926 g70611 maker-scaffold01307-snap-gene-0.42
augustus_masked-scaffold02228-abinit-gene-0.11 g8712 g67405 augustus_masked-scaffold01417-abinit-gene-0.5 augustus_masked-scaffold00769-abinit-gene-0.8 maker-scaffold00310-augustus-gene-0.41 g63537 augustus_masked-scaffold02811-abinit-gene-0.3 g26377 maker-scaffold01733-augustus-gene-0.21 g69429 maker-scaffold05418-augustus-gene-0.13 g20768 g72282 g55975 g63773 augustus_masked-scaffold02749-abinit-gene-0.4 g75149 maker-scaffold08988-augustus-gene-0.7 snap_masked-scaffold08843-abinit-gene-0.1 g59991 maker-scaffold00165-snap-gene-0.29 g22452 g24973 augustus_masked-scaffold00364-abinit-gene-1.1
g43344 maker-scaffold06260-snap-gene-0.10 maker-scaffold08539-snap-gene-0.14 maker-scaffold19136-augustus-gene-0.3 g62781 maker-scaffold04753-snap-gene-0.27 g7983 augustus_masked-scaffold20369-abinit-gene-0.1 g9499 g41261 maker-scaffold06916-augustus-gene-0.11 g69771 g37959 g61037 augustus_masked-scaffold35551-abinit-gene-0.0 g75653 maker-scaffold00044-snap-gene-0.47 maker-scaffold00176-augustus-gene-0.23 maker-scaffold02132-augustus-gene-0.23 maker-scaffold13653-snap-gene-0.7 snap_masked-scaffold03636-abinit-gene-0.15 g72875 maker-scaffold03806-augustus-gene-0.22 g7133 g2259
g44120 g24180 g8164 augustus_masked-scaffold10911-abinit-gene-0.3 maker-scaffold00468-augustus-gene-0.38 maker-scaffold01987-snap-gene-0.31 g16857 augustus_masked-scaffold10239-abinit-gene-0.2 maker-scaffold02825-augustus-gene-0.31 g18803 maker-scaffold00390-augustus-gene-1.15 maker-scaffold02885-snap-gene-0.19 g4860 g30290 g64047 g25050 maker-scaffold01812-snap-gene-0.39 g38880 maker-scaffold09065-snap-gene-0.8 g51680 g57515 g6238 maker-scaffold00022-augustus-gene-1.35 g18374 g35190
g71423 g8098 g11411 snap_masked-scaffold14370-abinit-gene-0.4 g39965 g20691 g11858 g63233 maker-scaffold39734-augustus-gene-0.2 maker-scaffold03724-augustus-gene-0.23 maker-scaffold01073-augustus-gene-0.29 maker-scaffold26321-snap-gene-0.6 g33955 maker-scaffold12827-snap-gene-0.5 g16648 maker-scaffold00032-augustus-gene-1.45 g39395 augustus_masked-scaffold03109-abinit-gene-0.2 g19537 g20744 g67845 g46312 g17621 maker-scaffold01935-augustus-gene-0.24 g48378
g52864 augustus_masked-scaffold04783-abinit-gene-0.0 maker-scaffold05361-augustus-gene-0.17 g19044 augustus_masked-scaffold00244-abinit-gene-0.7 g4865 g33935 augustus_masked-scaffold09785-abinit-gene-0.2 g1965 g10969 maker-scaffold15381-augustus-gene-0.4 maker-scaffold01833-augustus-gene-0.27 g1048 maker-scaffold00080-augustus-gene-1.35 g29720 g46832 g40343 maker-scaffold03323-snap-gene-0.26 g23517 g2316 g1689 augustus_masked-scaffold01234-abinit-gene-0.11 g67539 g25371 g49995
g3418 maker-scaffold24817-augustus-gene-0.2 g23661 g13942 g29848 augustus_masked-scaffold02569-abinit-gene-0.5 augustus_masked-scaffold19069-abinit-gene-0.0 snap_masked-scaffold11992-abinit-gene-0.5 g12458 augustus_masked-scaffold34461-abinit-gene-0.1 g29074 g58274 g71347 g33345 g59710 g15651 g26174 maker-scaffold04757-snap-gene-0.18 maker-scaffold06881-snap-gene-0.12 g68555 g51931 maker-scaffold01801-snap-gene-0.23 maker-scaffold18576-snap-gene-0.3 snap_masked-scaffold11078-abinit-gene-0.5 g21187
g61276 g24837 g28021 g6950 augustus_masked-scaffold02949-abinit-gene-0.5 maker-scaffold10591-augustus-gene-0.10 g15088 g11693 snap_masked-scaffold00666-abinit-gene-0.21 snap_masked-scaffold02073-abinit-gene-0.15 maker-scaffold04889-augustus-gene-0.25 g32687 g26781 g47012 maker-scaffold02325-augustus-gene-0.30 g8407 augustus_masked-scaffold08404-abinit-gene-0.3 snap_masked-scaffold00237-abinit-gene-0.20 g4091 g46733 g59968 g43948 augustus_masked-scaffold15496-abinit-gene-0.2 maker-scaffold00256-snap-gene-0.36 maker-scaffold01018-augustus-gene-0.42
g11789 augustus_masked-scaffold09580-abinit-gene-0.0 g36326 maker-scaffold09560-snap-gene-0.6 maker-scaffold01190-augustus-gene-0.27 maker-scaffold08853-snap-gene-0.5 maker-scaffold04559-snap-gene-0.22 g6444 g33896 g61251 augustus_masked-scaffold06275-abinit-gene-0.1 snap_masked-scaffold19175-abinit-gene-0.3 g58609 augustus_masked-scaffold06246-abinit-gene-0.3 maker-scaffold08561-snap-gene-0.12 g10342 g42917 g4079 g19668 augustus_masked-scaffold10348-abinit-gene-0.0 augustus_masked-scaffold02541-abinit-gene-0.6 g45793 g16189 g29641 g1607
maker-scaffold00973-augustus-gene-0.33 g52994 g18520 g60903 g66023 g7494 g32876 g6042 maker-scaffold00013-snap-gene-0.34 g61039 g41312 g11705 g51955 g18836 g49693 g25715 g16725 g28022 g41687 g50396 g579 maker-scaffold14303-augustus-gene-0.0 maker-scaffold14867-augustus-gene-0.6 g7281 maker-scaffold30587-snap-gene-0.4
g15150 g67795 g49092 augustus_masked-scaffold01233-abinit-gene-0.6 g14321 g45955 augustus_masked-scaffold02855-abinit-gene-0.1 g11423 maker-scaffold00988-snap-gene-0.41 g41273 g26076 g29149 maker-scaffold06566-snap-gene-0.8 g35824 g32533 g63149 g50788 g25469 g59094 g21188 g72805 g33666 g66004 g42203 g20317
maker-scaffold14550-snap-gene-0.8 maker-scaffold17191-augustus-gene-0.2 maker-scaffold08206-augustus-gene-0.12 g54017 g21411 g20514 maker-scaffold07419-snap-gene-0.22 g75924 g2263 g51996 g7253 maker-scaffold04853-augustus-gene-0.10 augustus_masked-scaffold03279-abinit-gene-0.3 g40015 augustus_masked-scaffold00396-abinit-gene-0.5 g68834 g51186 augustus_masked-scaffold26965-abinit-gene-0.0 g27673 maker-scaffold13309-augustus-gene-0.8 g68070 g48226 maker-scaffold09408-snap-gene-0.13 g27534 g12201
g26925 g45980 augustus_masked-scaffold01593-abinit-gene-0.1 maker-scaffold04752-snap-gene-0.15 augustus_masked-scaffold00465-abinit-gene-0.12 g4207 g26173 g30281 g35752 maker-scaffold31179-augustus-gene-0.2 g39837 g10488 g56240 maker-scaffold04474-snap-gene-0.21 maker-scaffold08836-snap-gene-0.11 g55334 g27722 g43080 g77181 augustus_masked-scaffold04617-abinit-gene-0.1 augustus_masked-scaffold18666-abinit-gene-0.0 g33396 g31781 g4166 maker-scaffold06679-augustus-gene-0.17
augustus_masked-scaffold10381-abinit-gene-0.2 maker-scaffold04408-augustus-gene-0.19 maker-scaffold06055-snap-gene-0.18 maker-scaffold01172-augustus-gene-0.39 maker-scaffold07975-augustus-gene-0.14 g10416 g5920 augustus_masked-scaffold10479-abinit-gene-0.1 maker-scaffold20897-snap-gene-0.3 maker-scaffold01846-snap-gene-0.50 g36479 g54176 g1118 g22883 g28603 g19164 g65329 g68011 g29433 maker-scaffold20298-snap-gene-0.5 g32599 g29462 g60567 g2528 g55824
g47282 g64875 g38084 augustus_masked-scaffold23535-abinit-gene-0.0 maker-scaffold03906-snap-gene-0.17 maker-scaffold08416-snap-gene-0.10 g40503 g56072 maker-scaffold06019-augustus-gene-0.9 augustus_masked-scaffold07137-abinit-gene-0.0 g23331 g2706 maker-scaffold01188-augustus-gene-0.29 g2491 g46964 g44757 augustus_masked-scaffold12722-abinit-gene-0.2 g27629 snap_masked-scaffold16978-abinit-gene-0.3 g66958 augustus_masked-scaffold19807-abinit-gene-0.1 augustus_masked-scaffold02246-abinit-gene-0.6 snap_masked-scaffold03811-abinit-gene-0.19 g48315 g54038
maker-scaffold01410-augustus-gene-0.37 g21429 augustus_masked-scaffold01318-abinit-gene-0.9 g78416 g61325 snap_masked-scaffold03047-abinit-gene-0.14 g6643 g7451 augustus_masked-scaffold01549-abinit-gene-0.4 maker-scaffold07455-augustus-gene-0.9 g4973 g11890 g18903 g44099 g29680 maker-scaffold04202-augustus-gene-0.8 maker-scaffold02251-augustus-gene-0.25 g72496 g58934 g34852 g43195 g16135 g59024 maker-scaffold01699-augustus-gene-0.14 maker-scaffold05139-augustus-gene-0.5
maker-scaffold08887-augustus-gene-0.15 g23014 augustus_masked-scaffold13344-abinit-gene-0.1 maker-scaffold00970-augustus-gene-0.39 augustus_masked-scaffold02431-abinit-gene-0.0 g48330 g50888 g24774 maker-scaffold19094-snap-gene-0.7 maker-scaffold03323-augustus-gene-0.20 g63175 g11829 maker-scaffold03592-snap-gene-0.25 g16364 g31459 maker-scaffold01756-snap-gene-0.31 maker-scaffold32328-snap-gene-0.3 g21068 g62907 g45929 g8952 maker-scaffold01585-snap-gene-0.29 maker-scaffold04887-snap-gene-0.12 snap_masked-scaffold23086-abinit-gene-0.1 snap_masked-scaffold07833-abinit-gene-0.9
g11261 maker-scaffold07877-augustus-gene-0.11 g52272 g9502 maker-scaffold03481-snap-gene-0.14 g70104 maker-scaffold13720-snap-gene-0.3 g61101 g33186 g29360 g7421 maker-scaffold00130-snap-gene-1.30 g71435 g50931 g22454 g71619 maker-scaffold05862-augustus-gene-0.9 g6058 g57441 g8520 snap_masked-scaffold05558-abinit-gene-0.6 g25151 augustus_masked-scaffold01963-abinit-gene-0.12 g15936 g60609
maker-scaffold09681-snap-gene-0.3 g25134 g37779 g13293 g9141 g21326 g72159 g42792 g23748 g943 g5791 maker-scaffold29951-snap-gene-0.3 maker-scaffold03667-snap-gene-0.16 g11625 g14808 g47199 g30669 maker-scaffold03263-augustus-gene-0.8 g21441 augustus_masked-scaffold24129-abinit-gene-0.0 maker-scaffold05926-augustus-gene-0.13 augustus_masked-scaffold03425-abinit-gene-0.4 g20332 maker-scaffold00671-augustus-gene-0.33 maker-scaffold02651-augustus-gene-0.23
augustus_masked-scaffold04064-abinit-gene-0.1 g311 g30903 g43180 maker-scaffold15219-snap-gene-0.8 maker-scaffold02725-snap-gene-0.28 g73166 g13310 augustus_masked-scaffold16588-abinit-gene-0.2 maker-scaffold03052-augustus-gene-0.22 g15920 maker-scaffold01862-augustus-gene-0.29 snap_masked-scaffold11673-abinit-gene-0.3 g22344 g64860 g41547 g11034 g60007 g42317 snap_masked-scaffold10098-abinit-gene-0.4 maker-scaffold01226-augustus-gene-0.37 maker-scaffold02034-snap-gene-0.20 augustus_masked-scaffold09469-abinit-gene-0.1 g35054 g19935
g9883 g74841 g35719 maker-scaffold03907-snap-gene-0.24 maker-scaffold02306-snap-gene-0.25 g31774 augustus_masked-scaffold02527-abinit-gene-0.2 maker-scaffold05682-snap-gene-0.15 g30197 augustus_masked-scaffold02240-abinit-gene-0.2 maker-scaffold08068-augustus-gene-0.13 g17630 g60931 maker-scaffold00937-snap-gene-0.34 maker-scaffold03794-snap-gene-0.17 g16217 g13893 g74937 g6364 g16159 g75181 g32817 maker-scaffold05851-snap-gene-0.13 g40977 g18274
g11111 g5160 g56247 g9099 g52024 maker-scaffold09852-snap-gene-0.10 g13735 maker-scaffold04868-snap-gene-0.17 g52886 g32278 g572 maker-scaffold11233-snap-gene-0.10 g21582 maker-scaffold04924-snap-gene-0.15 maker-scaffold00698-snap-gene-0.37 augustus_masked-scaffold00840-abinit-gene-0.6 g41799 maker-scaffold04403-snap-gene-0.24 g79309 g1592 g56461 g17453 g48 g6256 g41028
